Purine and Pyrimidine Biosynthesis in Legionella spiritensis Mt St Helens 9
Subsystem of EMBL GEMs Legionella spiritensis Mt St Helens 9, a genome-scale metabolic model of Legionella spiritensis Mt St Helens 9. It holds 23 reactions and 22 genes.
The model file names no subsystems; reactions are grouped by the subsystem or pathway that their identifiers have in BiGG, VMH, KEGG or MetaCyc, so a group may be only a fragment of its pathway.

1. Aspartate carbamoyltransferase, EC 2.1.3.2
   L-Aspartate + Carbamoyl phosphate → N-Carbamoyl-L-aspartate + H+ + Phosphate  (cytosol)
   Genes: WP_058482580.1

2. Dihydroorotase, EC 3.5.2.3
   (S)-Dihydroorotate + H2O ⇌ N-Carbamoyl-L-aspartate + H+  (cytosol)
   Genes: WP_082642685.1

3. CTP synthase (glutamine), EC 6.3.4.2
   ATP + L-Glutamine + H2O + UTP → ADP + CTP + L-Glutamate + 2 H+ + Phosphate  (cytosol)
   Genes: WP_058482932.1

4. Dihydoorotic acid dehydrogenase (quinone8)
   (S)-Dihydroorotate + Ubiquinone-8 → Orotate + Ubiquinol-8  (cytosol)
   Genes: WP_058484562.1

5. Orotate phosphoribosyltransferase, EC 2.4.2.10
   Orotidine 5'-phosphate + Diphosphate ⇌ Orotate + 5-Phospho-alpha-D-ribose 1-diphosphate  (cytosol)
   Genes: WP_058483606.1

6. Glutamine phosphoribosyldiphosphate amidotransferase, EC 2.4.2.14
   L-Glutamine + H2O + 5-Phospho-alpha-D-ribose 1-diphosphate → L-Glutamate + Diphosphate + 5-Phospho-beta-D-ribosylamine  (cytosol)
   Genes: WP_058482560.1

7. Phosphoribosylglycinamide synthase, EC 6.3.4.13
   ATP + Glycine + 5-Phospho-beta-D-ribosylamine ⇌ ADP + N1-(5-Phospho-D-ribosyl)glycinamide + H+ + Phosphate  (cytosol)
   Genes: WP_058482561.1

8. Phosphoribosylglycinamide formyltransferase, EC 2.1.2.2
   10-Formyltetrahydrofolate + N1-(5-Phospho-D-ribosyl)glycinamide ⇌ N2-Formyl-N1-(5-phospho-D-ribosyl)glycinamide + H+ + 5,6,7,8-Tetrahydrofolate  (cytosol)
   Genes: WP_058482562.1

9. Phosphoribosylformylglycinamidine synthase, EC 6.3.5.3
   ATP + N2-Formyl-N1-(5-phospho-D-ribosyl)glycinamide + L-Glutamine + H2O → ADP + 2-(Formamido)-N1-(5-phospho-D-ribosyl)acetamidine + L-Glutamate + H+ + Phosphate  (cytosol)
   Genes: WP_058482556.1 or WP_058482558.1

10. Phosphoribosylaminoimidazole synthase, EC 6.3.3.1
   ATP + 2-(Formamido)-N1-(5-phospho-D-ribosyl)acetamidine → ADP + 5-amino-1-(5-phospho-D-ribosyl)imidazole + 2 H+ + Phosphate  (cytosol)
   Genes: WP_058482557.1

11. Phosphoribosylaminoimidazolecarboxamide formyltransferase, EC 2.1.2.3
   10-Formyltetrahydrofolate + 5-Amino-1-(5-Phospho-D-ribosyl)imidazole-4-carboxamide ⇌ 5-Formamido-1-(5-phospho-D-ribosyl)imidazole-4-carboxamide + 5,6,7,8-Tetrahydrofolate  (cytosol)
   Genes: WP_058482279.1

12. IMP cyclohydrolase, EC 3.5.4.10
   H2O + IMP ⇌ 5-Formamido-1-(5-phospho-D-ribosyl)imidazole-4-carboxamide  (cytosol)
   Genes: WP_058482279.1

13. Dihydroorotic acid (menaquinone-8)
   (S)-Dihydroorotate + Menaquinone 8 → Menaquinol 8 + Orotate  (cytosol)
   Genes: WP_058484562.1

14. Dihydoorotic acid dehydrogenase  irreversible, EC 1.3.99.11
   (S)-Dihydroorotate + O2 → Hydrogen peroxide + Orotate  (cytosol)
   Genes: WP_058484562.1

15. Orotidine-5'-phosphate decarboxylase, EC 4.1.1.23
   H+ + Orotidine 5'-phosphate → CO2 + UMP  (cytosol)
   Genes: WP_058483412.1

16. Phosphoribosylaminoimidazolesuccinocarboxamide synthase, EC 6.3.2.6
   5-amino-1-(5-phospho-D-ribosyl)imidazole-4-carboxylate + L-Aspartate + ATP → (S)-2-[5-Amino-1-(5-phospho-D-ribosyl)imidazole-4-carboxamido]succinate + ADP + H+ + Phosphate  (cytosol)
   Genes: WP_058482559.1

17. Adenylosuccinate lyase, EC 4.3.2.2
   (S)-2-[5-Amino-1-(5-phospho-D-ribosyl)imidazole-4-carboxamido]succinate ⇌ 5-Amino-1-(5-Phospho-D-ribosyl)imidazole-4-carboxamide + Fumarate  (cytosol)
   Genes: WP_058484482.1

18. Adenylsuccinate lyase, EC 4.3.2.2
   N6-(1,2-Dicarboxyethyl)-AMP ⇌ AMP + Fumarate  (cytosol)
   Genes: WP_058484482.1

19. Adenylosuccinate synthase, EC 6.3.4.4
   L-Aspartate + GTP + IMP → N6-(1,2-Dicarboxyethyl)-AMP + GDP + 2 H+ + Phosphate  (cytosol)
   Genes: WP_058482257.1

20. GMP reductase, EC 1.7.1.7
   GMP + 2 H+ + NADPH → IMP + NADP+ + Ammonium  (cytosol)
   Genes: WP_058481961.1

21. IMP dehydrogenase, EC 1.1.1.205
   H2O + IMP + NAD+ → H+ + NADH + Xanthosine 5'-phosphate  (cytosol)
   Genes: WP_058481961.1 or WP_058482890.1 or WP_058483804.1 or WP_058484399.1

22. GMP synthase, EC 6.3.5.2
   ATP + Ammonium + Xanthosine 5'-phosphate → AMP + GMP + 2 H+ + Diphosphate  (cytosol)
   Genes: WP_058484673.1

23. GMP synthase, EC 6.3.5.2
   ATP + L-Glutamine + H2O + Xanthosine 5'-phosphate → AMP + L-Glutamate + GMP + 2 H+ + Diphosphate  (cytosol)
   Genes: WP_058482889.1 or WP_058484673.1

Genes: WP_058484482.1, WP_058482257.1, WP_058482279.1, WP_058482580.1, WP_058482932.1, WP_058484562.1, WP_082642685.1, WP_058482562.1, WP_058482560.1, WP_058481961.1, WP_058484673.1, WP_058482889.1, WP_058482890.1, WP_058483804.1, WP_058484399.1, WP_058483412.1, WP_058483606.1, WP_058482561.1, WP_058482557.1, WP_058482559.1, WP_058482556.1, WP_058482558.1